Organism: Selaginella moellendorffii
Source: MapMan bin assignment (PLAZA 5.0)

Genes assigned to this bin (1):
- SMO356G0428

MapMan bin: Amino acid metabolism > biosynthesis > aspartate family > aspartate-derived amino acids > aspartate kinase
Identifier: 4.1.2.2.1
Parent bin: Amino acid metabolism > biosynthesis > aspartate family > aspartate-derived amino acids
